Pathway: Porphyrin metabolism - Orientia tsutsugamushi Boryong
KEGG pathway ots00860
Organism: Orientia tsutsugamushi Boryong (Prokaryotes > Bacteria > Alphaproteobacteria > Orientia)
Projected from a reference pathway through KEGG orthologs, so not all of it need apply to this organism.
Class: Metabolism > Metabolism of cofactors and vitamins

## Heme biosynthesis, plants and bacteria, glutamate => heme (module M00121, partly present)
1. L-Glutamate => L-Glutamyl-tRNA(Glu). tRNA(Glu) + L-Glutamate + ATP <=> L-Glutamyl-tRNA(Glu) + Diphosphate + AMP (R05578, EC 6.1.1.17). Catalysed by glutamyl-tRNA synthetase: gltX (OTBS_0573), gltX (OTBS_1957).
2. L-Glutamyl-tRNA(Glu) => (S)-4-Amino-5-oxopentanoate. Reaction R04109. No gene is listed for this step.
3. (S)-4-Amino-5-oxopentanoate => 5-Aminolevulinate. Reaction R02272. No gene is listed for this step.
4. 5-Aminolevulinate => Porphobilinogen. 2 5-Aminolevulinate <=> Porphobilinogen + 2 H2O (R00036, EC 4.2.1.24). Catalysed by porphobilinogen synthase: hemB (OTBS_1224).
5. Porphobilinogen => Hydroxymethylbilane. 4 Porphobilinogen + H2O <=> Hydroxymethylbilane + 4 Ammonia (R00084, EC 2.5.1.61). Catalysed by hydroxymethylbilane synthase: hemC (OTBS_0843).
6. Hydroxymethylbilane => Uroporphyrinogen III. Reaction R03165. No gene is listed for this step.
7. Uroporphyrinogen III => Coproporphyrinogen III. Uroporphyrinogen III <=> Coproporphyrinogen III + 4 CO2 (R03197, EC 4.1.1.37). Catalysed by uroporphyrinogen decarboxylase: hemE (OTBS_1010).
8. Coproporphyrinogen III => Protoporphyrinogen IX. Coproporphyrinogen III + Oxygen <=> Protoporphyrinogen IX + 2 CO2 + 2 H2O (R03220, EC 1.3.3.3). Catalysed by coproporphyrinogen III oxidase: hemF (OTBS_0188).
9. Protoporphyrinogen IX => Protoporphyrin. Protoporphyrinogen IX + 3 Acceptor <=> Protoporphyrin + 3 Reduced acceptor (R12605, EC 1.3.99.-). Catalysed by protoporphyrinogen IX oxidase: OTBS_1008.
10. Protoporphyrin => Heme. Protoporphyrin + Fe2+ <=> Heme + 2 H+ (R00310, EC 4.98.1.1). Catalysed by protoporphyrin/coproporphyrin ferrochelatase: hemH (OTBS_1009).

## Further reactions
* Coproporphyrin III => Fe-coproporphyrin III. Fe-coproporphyrin III + 2 H+ <=> Coproporphyrin III + Fe2+ (R11329, EC 4.99.1.9). Catalysed by protoporphyrin/coproporphyrin ferrochelatase: hemH.
* Glycine => 5-Aminolevulinate. Succinyl-CoA + Glycine <=> 5-Aminolevulinate + CoA + CO2 (R00830, EC 2.3.1.37). Catalysed by 5-aminolevulinate synthase: hemA (OTBS_0349).
* Uroporphyrinogen I => Coproporphyrinogen I. Uroporphyrinogen I <=> Coproporphyrinogen I + 4 CO2 (R04972, EC 4.1.1.37). Catalysed by uroporphyrinogen decarboxylase: hemE.
* Heme => Heme O. Heme + H2O + trans,trans-Farnesyl diphosphate <=> Heme O + Diphosphate (R07411, EC 2.5.1.141). Catalysed by heme o synthase: cyoB (OTBS_1799).
* Heme O => Heme A. Heme O + H2O + 2 Acceptor <=> Heme A + 2 Reduced acceptor (R07412, EC 1.17.99.9). Catalysed by heme a synthase: coxW (OTBS_1883).
